A KEGG organism pathway
Organism: Methanosarcina mazei C16 (Prokaryotes > Archaea > Methanobacteriota > Methanosarcina)
The steps and any description are KEGG's general ones. This genome's genes are matched to them by orthology.

[Interactions and regulation (reference wiring, genes placed by orthology)]
The complex of MSMAC_3361 [cheA]/MSMAC_0975 [cheA] + MSMAC_1429 [mcp]/MSMAC_3356 [mcp]/MSMAC_0970 [mcp] + MSMAC_3355 [cheW]/MSMAC_0971 [cheW] activates MSMAC_3359 [cheY]/MSMAC_0973 [cheY] and MSMAC_3360 [cheB]/MSMAC_0974 [cheB]/MSMAC_0886 [cheBR] by phosphorylation.
MSMAC_3360 [cheB]/MSMAC_0974 [cheB]/MSMAC_0886 [cheBR] inhibits MSMAC_1429 [mcp]/MSMAC_3356 [mcp]/MSMAC_0970 [mcp] by demethylation.
MSMAC_3362 [cheR]/MSMAC_0978 [cheR]/MSMAC_0886 [cheBR] activates MSMAC_1429 [mcp]/MSMAC_3356 [mcp]/MSMAC_0970 [mcp] by methylation.

[Genes]
MSMAC_1742: Phosphate ABC transporter, periplasmic phosphate-binding protein PstS [K02040]
MSMAC_2830: hypothetical protein [K14205; EC 2.3.2.3]
MSMAC_2269: hypothetical protein [K13533; EC 2.7.13.3]
MSMAC_1598: Triphosphoribosyl-dephospho-CoA synthetase [K05966; EC 2.4.2.52]
MSMAC_1037: NAD-dependent malic enzyme [K00027; EC 1.1.1.38]
MSMAC_0363: Nitrogen regulatory protein P-II [K04751]
MSMAC_2845: Glutamine synthetase type I [K01915; EC 6.3.1.2]
MSMAC_0357: Glutamine synthetase type I [K01915; EC 6.3.1.2]
MSMAC_0454: Beta-ketoacyl synthase/thiolase [K00626; EC 2.3.1.9]
MSMAC_3362: Chemotaxis protein methyltransferase CheR [K00575; EC 2.1.1.80]
MSMAC_0978: Chemotaxis protein methyltransferase CheR [K00575; EC 2.1.1.80]
MSMAC_0886: Chemotaxis protein methyltransferase CheR [K13924; EC 2.1.1.80, 3.1.1.61]
MSMAC_1429: Methyl-accepting chemotaxis protein [K03406]
MSMAC_3356: Methyl-accepting chemotaxis protein [K03406]
MSMAC_0970: Methyl-accepting chemotaxis protein [K03406]
MSMAC_3355: Positive regulator of CheA protein activity (CheW) [K03408]
MSMAC_0971: Positive regulator of CheA protein activity (CheW) [K03408]
MSMAC_3361: Signal transduction histidine kinase CheA [K03407; EC 2.7.13.3]
MSMAC_0975: Signal transduction histidine kinase CheA [K03407; EC 2.7.13.3]
MSMAC_3359: Chemotaxis regulator - transmits chemoreceptor signals to flagelllar motor components CheY [K03413]
MSMAC_0973: Chemotaxis regulator - transmits chemoreceptor signals to flagelllar motor components CheY [K03413]
MSMAC_3360: Chemotaxis response regulator protein-glutamate methylesterase CheB [K03412; EC 3.1.1.61, 3.5.1.44]
MSMAC_0974: Chemotaxis response regulator protein-glutamate methylesterase CheB [K03412; EC 3.1.1.61, 3.5.1.44]
MSMAC_1282: response regulator receiver [K11443]
MSMAC_3357: Two-component response regulator [K11443]
MSMAC_2826: response regulator receiver [K11443]
MSMAC_0155: UDP-glucose dehydrogenase [K02472; EC 1.1.1.336]

Name of this pathway: Two-component system - Methanosarcina mazei C16
KEGG pathway mmac02020
Class: Environmental Information Processing > Signal transduction
